Fe-Mo cofactor biosynthesis in Caproicibacterium amylolyticum

Class: Cofactor biosynthesis. Proteins placed by automatic annotation (unreviewed entries).

Other members. Genes: H6X83_09890 (A0A7G9WLD0)
